Organism: Vanilla planifolia
Source: MapMan bin assignment (PLAZA 5.0)

Factor (1):
HPP92_013449

MapMan bin: Cellular respiration > oxidative phosphorylation > NADH dehydrogenase complex > assembly
Identifier: 2.4.1.5
Parent bin: Cellular respiration > oxidative phosphorylation > NADH dehydrogenase complex
Child terms with annotated genes: Cellular respiration > oxidative phosphorylation > NADH dehydrogenase complex > assembly > assembly factor (CIAF1) (1)
